A KEGG organism pathway
Organism: Desulfitobacterium hafniense DCB-2 (Prokaryotes > Bacteria > Clostridia > Desulfitobacterium)
The steps and any description are KEGG's general ones. This genome's genes are matched to them by orthology.

Reactions:
- L-Leucine <=> 4-Methyl-2-oxopentanoate. L-Leucine + 2-Oxoglutarate <=> 4-Methyl-2-oxopentanoate + L-Glutamate (R01090, EC 2.6.1.42). Catalysed by branched-chain amino acid aminotransferase: Dhaf_2480.
- Enzyme N6-(dihydrolipoyl)lysine => Enzyme N6-(lipoyl)lysine. Enzyme N6-(dihydrolipoyl)lysine + NAD+ <=> Enzyme N6-(lipoyl)lysine + NADH + H+ (R07618, EC 1.8.1.4). Catalysed by dihydrolipoyl dehydrogenase: Dhaf_4074.
- (R)-Methylmalonyl-CoA <=> Succinyl-CoA (R00833, EC 5.4.99.2). Catalysed by methylmalonyl-CoA mutase, N-terminal domain: Dhaf_2691; methylmalonyl-CoA mutase, C-terminal domain: Dhaf_2692.
- (S)-2-Methylbutanoyl-CoA => 2-Methylbut-2-enoyl-CoA. (S)-2-Methylbutanoyl-CoA + Acceptor <=> 2-Methylbut-2-enoyl-CoA + Reduced acceptor (R03172, EC 1.3.8.1). Catalysed by butyryl-CoA dehydrogenase: Dhaf_2863.
- 2-Methylacetoacetyl-CoA => Propanoyl-CoA + Acetyl-CoA. Propanoyl-CoA + Acetyl-CoA <=> CoA + 2-Methylacetoacetyl-CoA (R00927, EC 2.3.1.16). Catalysed by acetyl-CoA acyltransferase: Dhaf_4531.
- Acetyl-CoA <=> Acetoacetyl-CoA. 2 Acetyl-CoA <=> CoA + Acetoacetyl-CoA (R00238, EC 2.3.1.16, 2.3.1.9). Catalysed by acetyl-CoA C-acetyltransferase: Dhaf_0602, Dhaf_0609, Dhaf_2694, Dhaf_2857, Dhaf_3545; acetyl-CoA acyltransferase: Dhaf_4531.
- 2-Methylpropanoyl-CoA => 2-Methylprop-2-enoyl-CoA. 2-Methylpropanoyl-CoA + Acceptor <=> 2-Methylprop-2-enoyl-CoA + Reduced acceptor (R02661, EC 1.3.8.1). Catalysed by butyryl-CoA dehydrogenase: Dhaf_2863.
- (S)-Methylmalonate semialdehyde => Methylmalonate. (S)-Methylmalonate semialdehyde + NAD+ + H2O <=> Methylmalonate + NADH + H+ (R03869, EC 1.2.1.3). Catalysed by aldehyde dehydrogenase (NAD+): Dhaf_2181.
- L-Valine <=> 3-Methyl-2-oxobutanoic acid. L-Valine + 2-Oxoglutarate <=> 3-Methyl-2-oxobutanoic acid + L-Glutamate (R01214, EC 2.6.1.42). Catalysed by branched-chain amino acid aminotransferase: Dhaf_2480.
- L-Isoleucine <=> (S)-3-Methyl-2-oxopentanoic acid. L-Isoleucine + 2-Oxoglutarate <=> (S)-3-Methyl-2-oxopentanoic acid + L-Glutamate (R02199, EC 2.6.1.42). Catalysed by branched-chain amino acid aminotransferase: Dhaf_2480.

This pathway is Valine, leucine and isoleucine degradation - Desulfitobacterium hafniense DCB-2.
KEGG pathway dhd00280
Class: Metabolism > Amino acid metabolism
